Adenosylcobalamin biosynthesis in Fictibacillus macauensis ZFHKF-1

Class: Cofactor biosynthesis. Proteins placed by automatic annotation (unreviewed entries).

Sub-pathway: cob(II)yrinate a,c-diamide from sirohydrochlorin (anaerobic route)
Step 6 of 10: cobalt-precorrin-5B (C(1))-methyltransferase (EC 2.1.1.195). Genes: cbiD (A374_05866, I8UHW6)
  Co-precorrin-5B + S-adenosyl-L-methionine = Co-precorrin-6A + S-adenosyl-L-homocysteine [RHEA:26285]
Step 10 of 10: cobyrinate a,c-diamide synthase (glutamine-hydrolyzing) (EC 6.3.5.11). Genes: cbiA (A374_05841, I8UHW1)
  cob(II)yrinate + 2 L-glutamine + 2 ATP + 2 H2O = cob(II)yrinate a,c diamide + 2 L-glutamate + 2 ADP + 2 phosphate + 2 H(+) [RHEA:26289]

Sub-pathway: adenosylcobalamin from cob(II)yrinate a,c-diamide
Step 2 of 7: corrinoid adenosyltransferase (EC 2.5.1.17). Genes: A374_02344 (I8J5I4)
  2 cob(II)alamin + reduced [electron-transfer flavoprotein] + 2 ATP = 2 adenosylcob(III)alamin + 2 triphosphate + oxidized [electron-transfer flavoprotein] + 3 H(+) [RHEA:28671]
  2 cob(II)yrinate a,c diamide + reduced [electron-transfer flavoprotein] + 2 ATP = 2 adenosylcob(III)yrinate a,c-diamide + 2 triphosphate + oxidized [electron-transfer flavoprotein] + 3 H(+) [RHEA:11528]
Step 5 of 7: adenosylcobinamide-phosphate guanylyltransferase (EC 2.7.7.62); adenosylcobinamide kinase (EC 2.7.1.156). Genes: A374_02324 (I8AM75)
  adenosylcob(III)inamide phosphate + GTP + H(+) = adenosylcob(III)inamide-GDP + diphosphate [RHEA:22712]
  adenosylcob(III)inamide + GTP = adenosylcob(III)inamide phosphate + GDP + H(+) [RHEA:15765]
  adenosylcob(III)inamide + ATP = adenosylcob(III)inamide phosphate + ADP + H(+) [RHEA:15769]
Step 7 of 7: adenosylcobinamide-GDP ribazoletransferase (EC 2.7.8.26). Genes: cobS (A374_02329, I8UJR0)
  alpha-ribazole 5'-phosphate + adenosylcob(III)inamide-GDP = adenosylcob(III)alamin 5'-phosphate + GMP + H(+) [RHEA:23560]
  alpha-ribazole + adenosylcob(III)inamide-GDP = adenosylcob(III)alamin + GMP + H(+) [RHEA:16049]

Not placed at a step:
Member: threonine-phosphate decarboxylase (EC 4.1.1.81). Genes: A374_02319 (I8J5I0)
  O-phospho-L-threonine + H(+) = (R)-1-aminopropan-2-yl phosphate + CO2 [RHEA:11492]
Other members. Genes: cbiM (A374_18489, I8AES7), A374_05851 (I8AKV9), A374_05876 (I8AKW2), cobQ (A374_05836, I8ALI8), A374_05861 (I8ALJ2), A374_05886 (I8ALJ5), A374_05871 (I8J3Y8), cbiN (A374_18494, I8UA73), A374_05856 (I8UI28), cobD (A374_02314, I8UJK2), A374_02339 (I8UJK4)
